Molybdopterin biosynthesis in Caulobacter zeae

Class: Cofactor biosynthesis. Proteins placed by automatic annotation (unreviewed entries).

Member: molybdopterin synthase (EC 2.8.1.12). Genes: SGCZBJ_00590 (A0A2N5DSD1)
  2 [molybdopterin-synthase sulfur-carrier protein]-C-terminal-Gly-aminoethanethioate + cyclic pyranopterin phosphate + H2O = molybdopterin + 2 [molybdopterin-synthase sulfur-carrier protein]-C-terminal Gly-Gly + 2 H(+) [RHEA:26333]
Member: molybdopterin molybdotransferase (EC 2.10.1.1). Genes: SGCZBJ_19275 (A0A2N5D875)
  adenylyl-molybdopterin + molybdate = Mo-molybdopterin + AMP + H(+) [RHEA:35047]
Member: GTP 3',8-cyclase (EC 4.1.99.22). Genes: moaA (SGCZBJ_00600, A0A2N5DSD9)
  GTP + AH2 + S-adenosyl-L-methionine = (8S)-3',8-cyclo-7,8-dihydroguanosine 5'-triphosphate + 5'-deoxyadenosine + L-methionine + A + H(+) [RHEA:49576]
Member: cyclic pyranopterin monophosphate synthase (EC 4.6.1.17). Genes: moaC (SGCZBJ_00580, A0A2N5DSC6)
  (8S)-3',8-cyclo-7,8-dihydroguanosine 5'-triphosphate = cyclic pyranopterin phosphate + diphosphate [RHEA:49580]
Other members. Genes: moaB (SGCZBJ_00585, A0A2N5DSE3)
